Organism: Bacillus smithii 7_3_47FAA. Proteins placed by automatic annotation (unreviewed entries).

Other members. Genes: HMPREF1015_02570 (G9QJC2)

Pathway: butanoate metabolism (lipid metabolism) in Bacillus smithii 7_3_47FAA.
